Phosphatidylinositol signaling pathway in Oreocharis arfaki

Class: Signal transduction. Proteins placed by automatic annotation (unreviewed entries).

Member. Genes: Inpp4b (OREARF_R04049, A0A7K6K2I5)
  1D-myo-inositol 3,4-bisphosphate + H2O = 1D-myo-inositol 3-phosphate + phosphate [RHEA:43388]
Member. Genes: Inpp4a (OREARF_R08988, A0A7K6K1T1)
  1D-myo-inositol 3,4-bisphosphate + H2O = 1D-myo-inositol 3-phosphate + phosphate [RHEA:43388]
  1D-myo-inositol 1,3,4-trisphosphate + H2O = 1D-myo-inositol 1,3-bisphosphate + phosphate [RHEA:43392]
